wogonin metabolism

Organism: Malus domestica
Source: MdomesticaCyc enzyme list, placed on PMN pathways by enzyme name (computationally predicted pathway/genome database)

Identifier: PWY-7213
Pathway class: Flavone Biosynthesis
Evidence in the reference record: computational

Summary (from the reference record of this pathway):
Scutellaria baicalensis (Baikal skullcap), a species of the Lamiacea family, belongs to the 50 most important medicinal herbs used in traditional Chinese medicine. Especially the roots of this plant are rich on flavones which are characteristic tracer compounds in Scutellaria plants. The flavone aglycones and glucuronide baicalin, baicalein (see baicalein metabolism), wogonin 7-O-β-D-glucuronate and wogonin are the most extensively studied flavones from Scutellaria and have shown interesting pharmacological properties [PMID 20708926]. Wogonin has been shown its antitumor properties by inducing apoptosis in malignant cells [PMID 23371323], inhibits the hydrogen peroxide induced vascular permeability which may have therapeutic potential for treating breast cancer [PMID 23246481], showed neuro-protective properties in human neural stem cells [PMID 23063682] and has been successfully tested as agent against ocular diseases [PMID 22928823]. The metabolism of wogonin comprises 7-O-glucurosylation [PMID 10724177], deglucuronidation, [PMID 8593473], [PMID 10858442] and 7-O-glucosylation [PMID 10872235] reactions. In contrary to baicalein the 8-methylated flavone wogonin is not an accepted substrate for cell wall peroxidases and therefore not involved in the detoxification of hydrogen peroxide (see baicalein degradation (hydrogen peroxide detoxification)).

Reactions in order:
1. UDP-α-D-glucuronate + wogonin => UDP + wogonin 7-O-β-D-glucuronate + H+ (EC 2.4.1.253; RXN-14060)
   no enzyme is linked to this step in the database
   follows step 2
2. wogonin 7-O-β-D-glucuronate + H2O => wogonin + D-glucopyranuronate (EC 3.2.1.167; RXN-14062)
   no enzyme is linked to this step in the database
3. wogonin + UDP-α-D-glucose => wogonin 7-O-β-D-glucoside + UDP + H+ (EC 2.4.1; RXN-14239)
   enzyme: wogonin 7-O-glucosyltransferase, encoded by MD05G1091600

Genes (1): MD05G1091600
